Pentose phosphate pathway in Rhodophyticola CCM32

Genome GCF_004751985.1 (Alphaproteobacteria); 7 of 8 orthologous groups present.

- Zwf, Glucose-6-phosphate dehydrogenase (COG0364; EC 1.1.1.49): E2K80_RS07625 (WP_135374245.1, 483 aa)
  D-glucose 6-phosphate + NADP(+) = 6-phospho-D-glucono-1,5-lactone + NADPH + H(+)
- Pgl, 6-phosphogluconolactonase (COG0363; EC 3.1.1.31): E2K80_RS07620 (WP_135374243.1, 224 aa), E2K80_RS19700 (WP_238475586.1, 86 aa), E2K80_RS19705 (WP_238475587.1, 144 aa)
  6-phospho-D-glucono-1,5-lactone + H2O = 6-phospho-D-gluconate + H(+)
- Gnd, 6-phosphogluconate dehydrogenase (COG0362; EC 1.1.1.44): E2K80_RS17565 (WP_135376676.1, 468 aa)
  6-phospho-D-gluconate + NADP(+) = D-ribulose 5-phosphate + CO2 + NADPH
- Rpe, Ribulose-5-phosphate 3-epimerase (COG0036; EC 5.1.3.1): E2K80_RS14175 (WP_135375591.1, 226 aa)
  D-ribulose 5-phosphate = D-xylulose 5-phosphate
- RpiA, Ribose 5-phosphate isomerase A (COG0120; EC 5.3.1.6): E2K80_RS13570 (WP_135375486.1, 262 aa)
  aldehydo-D-ribose 5-phosphate = D-ribulose 5-phosphate
- TktA, Transketolase (COG0021; EC 2.2.1.1): E2K80_RS02915 (WP_135376451.1, 672 aa)
  D-sedoheptulose 7-phosphate + D-glyceraldehyde 3-phosphate = aldehydo-D-ribose 5-phosphate + D-xylulose 5-phosphate
- TalB, Transaldolase (COG0176; EC 2.2.1.2): E2K80_RS10030 (WP_135374885.1, 217 aa)
  D-sedoheptulose 7-phosphate + D-glyceraldehyde 3-phosphate = D-erythrose 4-phosphate + beta-D-fructose 6-phosphate
Not found in this genome: RpiB (COG0698)
